One subsystem of 1702285.3 (emmamglass/ProbioticsAndWomensHealth), a genome-scale metabolic model of Intestinimonas gabonensis: 17 reactions and 35 genes.
The model file names no subsystems; reactions are grouped by the subsystem or pathway that their identifiers have in BiGG, VMH, KEGG or MetaCyc, so a group may be only a fragment of its pathway.
Identifiers like chy:CHY_1280 are KEGG genes, often of other species, which seem to stand in for this genome's matching genes.

1. 4-Hydroxy-2-Oxopentanoate Pyruvate-Lyase (Acetaldehyde-Forming), EC 4.1.3.39
   Pyruvate + Acetaldehyde ⇌ 4-Hydroxy-2-oxovalerate  (cytosol)
   Genes: chy:CHY_1280

2. 2-oxopent-4-enoate hydratase, EC 4.2.1.80
   Oxopent-4-enoate + H2O ⇌ 4-Hydroxy-2-oxovalerate  (cytosol)
   Genes: dku:Desku_0615

3. Acetaldehyde Dehydrogenase (Acetylating), EC 1.2.1.10
   NAD + CoA + Acetaldehyde ⇌ NADH + Acetyl-CoA + H+  (cytosol)
   Genes: ibu:IB211_02638c or spoa:EQM13_05620

4. 3-oxo-5,6-dehydrosuberyl-CoA thiolase, EC 2.3.1.16
   (5Z)-7-carboxy-3-oxohept-5-enoyl-CoA + CoA ⇌ 5-Carboxy-2-pentenoyl-CoA + Acetyl-CoA  (cytosol)
   Genes: ess:ATZ33_03095 or selt:BCS37_01815

5. Succinyl-CoA:acetyl-CoA C-acyltransferase, EC 2.3.1.-, 2.3.1.16, 2.3.1.174
   Acetyl-CoA + Succinyl-CoA ⇌ 3-Oxoadipyl-CoA + CoA  (cytosol)
   Genes: fpla:A4U99_00555 or ibu:IB211_02970c or ibu:IB211_02420c

6. 3-Hydroxyadipyl-Coa Dehydrogenase, EC 1.1.1.157, 1.1.1.35
   (3S)-3-Hydroxyadipyl-CoA + NAD ⇌ 3-Oxoadipyl-CoA + NADH + H+  (cytosol)
   Genes: fpla:A4U99_15050 or ibu:IB211_00617 or ess:ATZ33_03100 or ibu:IB211_03207 or amij:EQM06_00125 or ppla:BBI15_06820

7. 2,3-Dehydroadipyl-Coa Hydratase, EC 4.2.1.17
   (3S)-3-Hydroxyadipyl-CoA ⇌ H2O + 5-Carboxy-2-pentenoyl-CoA  (cytosol)
   Genes: azl:AZL_b02130 or hyn:F9K07_06590

8. Phenylalanine Transaminase, EC 2.6.1.1, 2.6.1.5, 2.6.1.57
   Phenylpyruvate + L-Glutamate ⇌ L-Phenylalanine + 2-Oxoglutarate  (cytosol)
   Genes: fpla:A4U99_09285 or ibu:IB211_01501 or mdv:C5Q96_00430

9. L-Phenylalanine:oxygen 2-oxidoreductase (decarboxylating), EC 1.11.1.21, 1.11.1.7, 1.13.12.9
   O2 + L-Phenylalanine → 2-Phenylacetamide + H2O + CO2  (cytosol)

10. 2-phenylacetamide amidohydrolase, EC 3.5.1.4
   2-Phenylacetamide + H2O + H+ ⇌ NH3 + PACT  (cytosol)
   Genes: paej:H70737_07045 or lagg:B0E33_10030 or coh:EAV92_23510

11. Phenylacetate-Coa Ligase, EC 6.2.1.30
   PACT + ATP + CoA → AMP + Phenylacetyl-CoA + PPi + 2 H+  (cytosol)
   Genes: dalk:DSCA_28400 or dwd:DSCW_47150 or dba:Dbac_1405 or dov:DSCO28_35770

12. R09840, EC 3.1.2.-
   H2O + Phenylacetyl-CoA → 2-phenylacetate + CoA + H+  (cytosol)
   Genes: lua:D4A81_05975 or ped:ING2D1G_1180

13. Phenylpropanoate:NAD+ delta2-oxidoreductase, EC 1.3.1.31
   (E)-Cinnamate + NADH + H+ ⇌ Phenylpropanoate + NAD  (cytosol)
   Genes: cck:Ccar_03860 or twi:Thewi_0323 or acel:acsn021_18220

14. N-Benzoylglycine amidohydrolase, EC 3.5.1.32
   Hippurate + H2O ⇌ Benzoate + Glycine  (cytosol)
   Genes: smk:Sinme_0203 or emx:FKV68_03245

15. 2-(1,2-Epoxy-1,2-Dihydrophenyl)Acetyl-Coa Isomerase, EC 5.3.3.18
   2-Oxepin-2(3H)-ylideneacetyl-CoA → 2-(1,2-Epoxy-1,2-dihydrophenyl)acetyl-CoA  (cytosol)
   Genes: ess:ATZ33_03095 or selt:BCS37_01815

16. 2-hydroxy-6-ketononotrienedioate hydrolase, EC 3.7.1.-, 3.7.1.14
   2-Hydroxy-6-ketononatrienedioate + H2O → Oxopent-4-enoate + H+ + Fumarate  (cytosol)
   Genes: btf:YBT020_16225

17. 2-Hydroxy-6-Oxonona-2,4-Diene-1,9-Dioate Succinylhydrolase, EC 3.7.1.-, 3.7.1.14
   2-Hydroxy-6-oxonona-2,4-diene-1,9-dioate + H2O → Succinate + H+ + Oxopent-4-enoate  (cytosol)
   Genes: btf:YBT020_16225

Subsystem: Phenylalanine metabolism